EMBL GEMs Meiothermus timidus DSM 17022: Tyrosine, Tryptophan, and Phenylalanine Metabolism
Organism: Meiothermus timidus DSM 17022
22 reactions and 26 genes.
The model file names no subsystems; reactions are grouped by the subsystem or pathway that their identifiers have in BiGG, VMH, KEGG or MetaCyc, so a group may be only a fragment of its pathway.

- D-Erythrose 4-phosphate + H2O + Phosphoenolpyruvate → 2-Dehydro-3-deoxy-D-arabino-heptonate 7-phosphate + Phosphate in the cytosol. 3-deoxy-D-arabino-heptulosonate 7-phosphate synthetase (EC 2.5.1.54), encoded by WP_018465088.1 or WP_018465131.1.
- 2-Dehydro-3-deoxy-D-arabino-heptonate 7-phosphate → 3-Dehydroquinate + Phosphate in the cytosol. 3-dehydroquinate synthase (EC 4.2.3.4), encoded by WP_018465207.1 or WP_026234483.1.
- 3-Dehydroquinate → 3-Dehydroshikimate + H2O in the cytosol. 3-dehydroquinate dehydratase, irreversible (EC 4.2.1.10), encoded by WP_018465490.1.
- 3-Dehydroshikimate + H+ + NADPH ⇌ NADP+ + Shikimate in the cytosol. Shikimate dehydrogenase (EC 1.1.1.282), encoded by WP_018465878.1.
- ATP + Shikimate → ADP + H+ + Shikimate 5-phosphate in the cytosol. Shikimate kinase (EC 2.7.1.71), encoded by WP_018465207.1.
- Phosphoenolpyruvate + Shikimate 5-phosphate ⇌ 5-O-(1-Carboxyvinyl)-3-phosphoshikimate + Phosphate in the cytosol. 3-phosphoshikimate 1-carboxyvinyltransferase (EC 2.5.1.19), encoded by WP_018466698.1.
- 5-O-(1-Carboxyvinyl)-3-phosphoshikimate → Chorismate + Phosphate in the cytosol. Chorismate synthase (EC 4.2.3.5), encoded by WP_018465206.1.
- Chorismate + L-Glutamine → Anthranilate + L-Glutamate + H+ + Pyruvate in the cytosol. Anthranilate synthase (EC 4.1.3.27), encoded by WP_018465573.1 or WP_018465888.1 or WP_018466938.1 or (WP_018466938.1 and WP_026234808.1).
- Anthranilate + 5-Phospho-alpha-D-ribose 1-diphosphate → Diphosphate + N-(5-Phospho-D-ribosyl)anthranilate in the cytosol. Anthranilate phosphoribosyltransferase (EC 2.4.2.18), encoded by WP_018465888.1 or WP_018466938.1 or WP_018466940.1.
- N-(5-Phospho-D-ribosyl)anthranilate → 1-(2-Carboxyphenylamino)-1-deoxy-D-ribulose 5-phosphate in the cytosol. Phosphoribosylanthranilate isomerase (irreversible) (EC 5.3.1.24), encoded by WP_018467758.1.
- 1-(2-Carboxyphenylamino)-1-deoxy-D-ribulose 5-phosphate + H+ → C'-(3-Indolyl)-glycerol 3-phosphate + CO2 + H2O in the cytosol. Indole-3-glycerol-phosphate synthase (EC 4.1.1.48), encoded by WP_018467381.1.
- C'-(3-Indolyl)-glycerol 3-phosphate + L-Serine → Glyceraldehyde 3-phosphate + H2O + L-Tryptophan in the cytosol. Tryptophan synthase (indoleglycerol phosphate) (EC 4.2.1.20), encoded by WP_018465919.1 and WP_018465920.1.
- C'-(3-Indolyl)-glycerol 3-phosphate → Glyceraldehyde 3-phosphate + Indole in the cytosol. Tryptophan synthase (indoleglycerol phosphate) (EC 4.2.1.20), encoded by WP_018465920.1.
- Indole + L-Serine → H2O + L-Tryptophan in the cytosol. Tryptophan synthase (indole) (EC 4.2.1.20), encoded by WP_018465919.1.
- 2-Oxoglutarate + L-Phenylalanine ⇌ L-Glutamate + Phenylpyruvate in the cytosol. Phenylalanine transaminase (EC 2.6.1.9), encoded by WP_018465442.1 or WP_018466610.1 or WP_018466725.1 or WP_018467150.1 or WP_018467464.1 or WP_018467573.1.
- 2-Oxoglutarate + L-Tyrosine ⇌ 3-(4-Hydroxyphenyl)pyruvate + L-Glutamate in the cytosol. Tyrosine transaminase (EC 2.6.1.1, 2.6.1.5, 2.6.1.57), encoded by WP_018465442.1 or WP_018466610.1 or WP_018467150.1 or WP_018467573.1.
- 3-(4-Hydroxyphenyl)pyruvate + CoA + Ferredoxin (oxidized form 4:2) ⇌ CO2 + H+ + 4 Hydroxyphenylacetyl CoA C29H42N7O18P3S + Ferredoxin (reduced form 4:2) in the cytosol. Indolepyruvate ferredoxin oxidoreductase (hydroxyphenylpyvurate), no gene assigned.
- CoA + Indolepyruvate + Ferredoxin (oxidized form 4:2) ⇌ CO2 + H+ + Ferredoxin (reduced form 4:2) + S-2-(indol-3-yl)acetyl-CoA in the cytosol. Indolepyruvate ferredoxin oxidoreductase, no gene assigned.
- Chorismate → Prephenate in the cytosol. Chorismate mutase (EC 5.4.99.5), encoded by WP_018465088.1 or WP_018466393.1.
- NAD+ + Prephenate → 3-(4-Hydroxyphenyl)pyruvate + CO2 + NADH in the cytosol. Prephenate dehydrogenase (EC 1.3.1.12), encoded by WP_018465132.1.
- H+ + Prephenate → CO2 + H2O + Phenylpyruvate in the cytosol. Prephenate dehydratase (EC 4.2.1.91), encoded by WP_018466382.1.
- H+ + Indolepyruvate ⇌ CO2 + Indole 3 acetaldehyde in the cytosol. Indole 3 pyruvate decarboxylase (EC 4.1.1.74), no gene assigned.